# Phosphonate and phosphinate metabolism - Cedecea lapagei
KEGG pathway clap00440
Organism: Cedecea lapagei (Prokaryotes > Bacteria > Enterobacteria > Cedecea)
The steps and any description are KEGG's general ones. This genome's genes are matched to them by orthology.
Class: Metabolism > Metabolism of other amino acids

Natural products containing carbon-phosphorous bonds, so-called C-P compounds, are derivatives of phosphonate and phosphinate with substitution of alkyl group for hydrogen of phosphorus-hydrogen bonds. C-P compounds have been found in many organisms, but only protists and bacteria, mostly Actinobacteria, have biosynthetic capacity. A common reaction in the biosynthetic pathway is C-P bond forming reaction from phosphoenolpyruvate (PEP) to phosphonopyruvate (PnPy) catalyzed by PEP phosphomutase. 2-Aminoethylphosphonate (AEP) is the most abundant C-P compound in the natural world. AEP derivatives include phosphonoprotein, phosphonoglycan, and phosphonolipid. Other known C-P compounds are bioactive substances used in medicine (antibiotics) and agriculture (herbicide) such as fosfomycin, FR-33289, rhizocticin, and bialaphos.

Reactions
* Methylphosphonate => alpha-D-Ribose 1-methylphosphonate 5-triphosphate. ATP + Methylphosphonate <=> alpha-D-Ribose 1-methylphosphonate 5-triphosphate + Adenine (R10185, EC 2.7.8.37). Catalysed by alpha-D-ribose 1-methylphosphonate 5-triphosphate synthase subunit PhnL: lolD_4 (NCTC11466_04228); alpha-D-ribose 1-methylphosphonate 5-triphosphate synthase subunit PhnI: NCTC11466_04225; alpha-D-ribose 1-methylphosphonate 5-triphosphate synthase subunit PhnH: phnH (NCTC11466_04224); alpha-D-ribose 1-methylphosphonate 5-triphosphate synthase subunit PhnG: NCTC11466_04223.
* alpha-D-Ribose 1-methylphosphonate 5-triphosphate => alpha-D-Ribose 1-methylphosphonate 5-phosphate. alpha-D-Ribose 1-methylphosphonate 5-triphosphate + H2O <=> alpha-D-Ribose 1-methylphosphonate 5-phosphate + Diphosphate (R10186, EC 3.6.1.63). Catalysed by alpha-D-ribose 1-methylphosphonate 5-triphosphate diphosphatase: NCTC11466_04229.
* alpha-D-Ribose 1-methylphosphonate 5-phosphate => Methane + alpha-D-Ribose 1,2-cyclic phosphate 5-phosphate. alpha-D-Ribose 1-methylphosphonate 5-phosphate + S-Adenosyl-L-methionine + Reduced acceptor <=> alpha-D-Ribose 1,2-cyclic phosphate 5-phosphate + Methane + L-Methionine + 5'-Deoxyadenosine + Acceptor (R10204, EC 4.7.1.1). Catalysed by alpha-D-ribose 1-methylphosphonate 5-phosphate C-P lyase: NCTC11466_04226.
* alpha-D-Ribose 1,2-cyclic phosphate 5-phosphate => D-Ribose 1,5-bisphosphate. alpha-D-Ribose 1,2-cyclic phosphate 5-phosphate + H2O <=> D-Ribose 1,5-bisphosphate (R10205, EC 3.1.4.55). Catalysed by phosphoribosyl 1,2-cyclic phosphate phosphodiesterase: phnP (NCTC11466_04232).
* 2-Aminoethylphosphonate => 2-Acetamidoethylphosphonate. Acetyl-CoA + 2-Aminoethylphosphonate <=> 2-Acetamidoethylphosphonate + CoA (R11479, EC 2.3.1.280). Catalysed by (aminoalkyl)phosphonate N-acetyltransferase / [protein]-L-lysine N-acetyltransferase: NCTC11466_04231.
